Peptidoglycan biosynthesis in Viridibacillus arvi

Class: Cell wall biogenesis. Proteins placed by automatic annotation (unreviewed entries).

Member: D-alanine--D-alanine ligase (EC 6.3.2.4). Genes: ddl (AMD00_22365, A0A0M0L8I2), ddl (AMD00_01785, A0A0M0LJN6)
  2 D-alanine + ATP = D-alanyl-D-alanine + ADP + phosphate + H(+) [RHEA:11224]
Member: UDP-N-acetylmuramate dehydrogenase (EC 1.3.1.98). Genes: murB (AMD00_22190, A0A0M0L9Q1)
  UDP-N-acetyl-alpha-D-muramate + NADP(+) = UDP-N-acetyl-3-O-(1-carboxyvinyl)-alpha-D-glucosamine + NADPH + H(+) [RHEA:12248]
Member: glutamate racemase (EC 5.1.1.3). Genes: murI (AMD00_08335, A0A0M0LMT8)
  L-glutamate = D-glutamate [RHEA:12813]
Member: UDP-N-acetylmuramoyl-L-alanine--D-glutamate ligase (EC 6.3.2.9). Genes: murD (AMD00_13440, A0A0M0LE47)
  UDP-N-acetyl-alpha-D-muramoyl-L-alanine + D-glutamate + ATP = UDP-N-acetyl-alpha-D-muramoyl-L-alanyl-D-glutamate + ADP + phosphate + H(+) [RHEA:16429]
Member: UDP-N-acetylglucosamine 1-carboxyvinyltransferase (EC 2.5.1.7). Genes: murA (AMD00_15510, A0A0M0LF55), murA (AMD00_15370, A0A0M0LGE0)
  phosphoenolpyruvate + UDP-N-acetyl-alpha-D-glucosamine = UDP-N-acetyl-3-O-(1-carboxyvinyl)-alpha-D-glucosamine + phosphate [RHEA:18681]
Member: UDP-N-acetylmuramate--L-alanine ligase (EC 6.3.2.8). Genes: murC (AMD00_08885, A0A0M0LN52)
  UDP-N-acetyl-alpha-D-muramate + L-alanine + ATP = UDP-N-acetyl-alpha-D-muramoyl-L-alanine + ADP + phosphate + H(+) [RHEA:23372]
Member: UDP-N-acetylmuramoyl-L-alanyl-D-glutamate--2,6-diaminopimelate ligase (EC 6.3.2.13). Genes: murE (AMD00_13590, A0A0M0LEK9)
  UDP-N-acetyl-alpha-D-muramoyl-L-alanyl-D-glutamate + meso-2,6-diaminopimelate + ATP = UDP-N-acetyl-alpha-D-muramoyl-L-alanyl-gamma-D-glutamyl-meso-2,6-diaminopimelate + ADP + phosphate + H(+) [RHEA:23676]
Member: UDP-N-acetylmuramoyl-tripeptide--D-alanyl-D-alanine ligase (EC 6.3.2.10). Genes: murF (AMD00_22370, A0A0M0L969)
  D-alanyl-D-alanine + UDP-N-acetyl-alpha-D-muramoyl-L-alanyl-gamma-D-glutamyl-meso-2,6-diaminopimelate + ATP = UDP-N-acetyl-alpha-D-muramoyl-L-alanyl-gamma-D-glutamyl-meso-2,6-diaminopimeloyl-D-alanyl-D-alanine + ADP + phosphate + H(+) [RHEA:28374]
Member: phospho-N-acetylmuramoyl-pentapeptide-transferase (EC 2.7.8.13). Genes: mraY (AMD00_13445, A0A0M0LEH9)
  UDP-N-acetyl-alpha-D-muramoyl-L-alanyl-gamma-D-glutamyl-meso-2,6-diaminopimeloyl-D-alanyl-D-alanine + di-trans,octa-cis-undecaprenyl phosphate = di-trans,octa-cis-undecaprenyl diphospho-N-acetyl-alpha-D-muramoyl-L-alanyl-D-glutamyl-meso-2,6-diaminopimeloyl-D-alanyl-D-alanine + UMP [RHEA:28386]
Member: undecaprenyldiphospho-muramoylpentapeptide beta-N-acetylglucosaminyltransferase (EC 2.4.1.227). Genes: murG (AMD00_10340, A0A0M0LD28)
  di-trans,octa-cis-undecaprenyl diphospho-N-acetyl-alpha-D-muramoyl-L-alanyl-D-glutamyl-meso-2,6-diaminopimeloyl-D-alanyl-D-alanine + UDP-N-acetyl-alpha-D-glucosamine = di-trans,octa-cis-undecaprenyl diphospho-[N-acetyl-alpha-D-glucosaminyl-(1->4)]-N-acetyl-alpha-D-muramoyl-L-alanyl-D-glutamyl-meso-2,6-diaminopimeloyl-D-alanyl-D-alanine + UDP + H(+) [RHEA:31227]
Other members. Genes: AMD00_20515 (A0A0M0LAQ1), AMD00_17800 (A0A0M0LBM3), murE (AMD00_09510, A0A0M0LCD1), murE (AMD00_14040, A0A0M0LEL7), murJ (AMD00_06030, A0A0M0LM69), amj (AMD00_04065, A0A0M0LNR3)
